Phenylalanine, tyrosine and tryptophan biosynthesis - Prevotella melaninogenica
KEGG pathway pmz00400
Organism: Prevotella melaninogenica (Prokaryotes > Bacteria > Bacteroidota > Prevotella)
Projected from a reference pathway through KEGG orthologs, so not all of it need apply to this organism.
Class: Metabolism > Amino acid metabolism

Shikimate pathway, phosphoenolpyruvate + erythrose-4P => chorismate (module M00022, partly present)
1) Phosphoenolpyruvate + D-Erythrose 4-phosphate => 2-Dehydro-3-deoxy-D-arabino-heptonate 7-phosphate. Reaction R01826. No gene is listed for this step.
2) 2-Dehydro-3-deoxy-D-arabino-heptonate 7-phosphate => 3-Dehydroquinate. 2-Dehydro-3-deoxy-D-arabino-heptonate 7-phosphate <=> 3-Dehydroquinate + Orthophosphate (R03083, EC 4.2.3.4). Catalysed by 3-dehydroquinate synthase: aroB (HMPREF0659_A7146).
3) 3-Dehydroquinate <=> 3-Dehydroshikimate. 3-Dehydroquinate <=> 3-Dehydroshikimate + H2O (R03084, EC 4.2.1.10). Catalysed by 3-dehydroquinate dehydratase II: aroQ (HMPREF0659_A6335).
4) 3-Dehydroshikimate <=> Shikimate. Reaction R02413. No gene is listed for this step.
5) Shikimate => Shikimate 3-phosphate. ATP + Shikimate <=> ADP + Shikimate 3-phosphate (R02412, EC 2.7.1.71). Catalysed by shikimate kinase: aroK (HMPREF0659_A5135).
6) Shikimate 3-phosphate <=> 5-O-(1-Carboxyvinyl)-3-phosphoshikimate. Phosphoenolpyruvate + Shikimate 3-phosphate <=> Orthophosphate + 5-O-(1-Carboxyvinyl)-3-phosphoshikimate (R03460, EC 2.5.1.19). Catalysed by 3-phosphoshikimate 1-carboxyvinyltransferase: HMPREF0659_A5455.
7) 5-O-(1-Carboxyvinyl)-3-phosphoshikimate => Chorismate. 5-O-(1-Carboxyvinyl)-3-phosphoshikimate <=> Chorismate + Orthophosphate (R01714, EC 4.2.3.5). Catalysed by chorismate synthase: aroC (HMPREF0659_A5519).

Further reactions
Chorismate => Anthranilate. Chorismate + Ammonia <=> Anthranilate + Pyruvate + H2O (R00985, EC 4.1.3.27). Catalysed by anthranilate synthase component II: HMPREF0659_A5927.
Chorismate => Anthranilate. Chorismate + L-Glutamine <=> Anthranilate + Pyruvate + L-Glutamate (R00986, EC 4.1.3.27). Catalysed by anthranilate synthase component II: HMPREF0659_A5927.
N-(5-Phospho-D-ribosyl)anthranilate <=> 1-(2-Carboxyphenylamino)-1-deoxy-D-ribulose 5-phosphate (R03509, EC 5.3.1.24). Catalysed by phosphoribosylanthranilate isomerase: HMPREF0659_A5926.
Indoleglycerol phosphate <=> L-Tryptophan. L-Serine + Indoleglycerol phosphate <=> L-Tryptophan + D-Glyceraldehyde 3-phosphate + H2O (R02722, EC 4.2.1.20). Catalysed by tryptophan synthase beta chain: HMPREF0659_A6903.
Chorismate <=> Prephenate (R01715, EC 5.4.99.5). Catalysed by chorismate mutase: HMPREF0659_A5512.
Phenylpyruvate <=> L-Phenylalanine. L-Phenylalanine + 2-Oxoglutarate <=> Phenylpyruvate + L-Glutamate (R00694, EC 2.6.1.1, 2.6.1.9). Catalysed by aspartate aminotransferase: HMPREF0659_A5403, HMPREF0659_A6793; histidinol-phosphate aminotransferase: hisC (HMPREF0659_A6790).
3-(4-Hydroxyphenyl)pyruvate <=> L-Tyrosine. L-Tyrosine + 2-Oxoglutarate <=> 3-(4-Hydroxyphenyl)pyruvate + L-Glutamate (R00734, EC 2.6.1.1, 2.6.1.9). Catalysed by aspartate aminotransferase: HMPREF0659_A5403, HMPREF0659_A6793; histidinol-phosphate aminotransferase: hisC.
Indoleglycerol phosphate <=> Indole. Indoleglycerol phosphate <=> Indole + D-Glyceraldehyde 3-phosphate (R02340, EC 4.2.1.20). Catalysed by tryptophan synthase beta chain: HMPREF0659_A6903.
Indole => L-Tryptophan. L-Serine + Indole <=> L-Tryptophan + H2O (R00674, EC 4.2.1.20). Catalysed by tryptophan synthase beta chain: HMPREF0659_A6903.
